Pathway: dopamine signaling pathway via D2 family of receptors
Species: Sus scrofa
Database: Rat Genome Database Pathway Ontology annotations
Description: Dopamine signaling via D2-like family of receptors engages the Galphai family of G proteins leading to inhibition of adenylyl cyclases and reduction of intracellular cAMP. Dopamine receptors 2, 3 and 4 belong to this family.
Identifier: PW:0000852
Parent terms: is a dopamine signaling pathway
Evidence codes: ISO sequence orthology

Genes annotated directly (17):
- ADCY5 (adenylate cyclase 5): ISO PMID:26468202
- ARRB1 (arrestin beta 1): ISO PMID:21303898
- ARRB2 (arrestin beta 2): ISO PMID:21303898
- DRD2 (dopamine receptor D2): ISO PMID:21303898
- DRD3 (dopamine receptor D3): ISO PMID:21303898
- DRD4 (dopamine receptor D4): ISO PMID:21303898
- GNAI2 (G protein subunit alpha i2): ISO PMID:24831693
- GNAO1 (G protein subunit alpha o1): ISO PMID:24831693
- GRK2 (G protein-coupled receptor kinase 2): ISO PMID:21303898; ISO PMID:23940634
- GRK3 (G protein-coupled receptor kinase 3): ISO PMID:21303898
- GRK5 (G protein-coupled receptor kinase 5): ISO PMID:21303898
- GRK6 (G protein-coupled receptor kinase 6): ISO PMID:21303898
- RGS2 (regulator of G protein signaling 2): ISO PMID:21303898
- RGS4 (regulator of G protein signaling 4): ISO PMID:21303898
- RGS7 (regulator of G protein signaling 7): ISO PMID:21303898
- RGS7BP (regulator of G protein signaling 7 binding protein): ISO PMID:21303898
- RGS9 (regulator of G protein signaling 9): ISO PMID:21303898
